XMP biosynthesis via salvage pathway in Roseicyclus mahoneyensis

Class: Purine metabolism. Proteins placed by automatic annotation (unreviewed entries).

Sub-pathway: XMP from xanthine
Step 1 of 1: xanthine phosphoribosyltransferase (EC 2.4.2.22); hypoxanthine phosphoribosyltransferase (EC 2.4.2.8). Genes: gpt (C7455_101746, A0A316GNU0)
  XMP + diphosphate = xanthine + 5-phospho-alpha-D-ribose 1-diphosphate [RHEA:10800]
  IMP + diphosphate = hypoxanthine + 5-phospho-alpha-D-ribose 1-diphosphate [RHEA:17973]
  GMP + diphosphate = guanine + 5-phospho-alpha-D-ribose 1-diphosphate [RHEA:25424]
